Oxidative Phosphorylation in Lactobacillus selangorensis DSM 13344
Subsystem of EMBL GEMs Lactobacillus selangorensis DSM 13344, a genome-scale metabolic model of Lactobacillus selangorensis DSM 13344. It holds 9 reactions and 7 genes.
The model file names no subsystems; reactions are grouped by the subsystem or pathway that their identifiers have in BiGG, VMH, KEGG or MetaCyc, so a group may be only a fragment of its pathway.

1. Calcium transport via ABC system, EC 3.6.3.8
   ATP [cytosol] + H2O [cytosol] + Calcium [extracellular space] -> ADP [cytosol] + Calcium [cytosol] + H+ [cytosol] + Phosphate [cytosol]
   Genes: WP_057770202.1 or WP_057771229.1

2. Cytochrome oxidase bo3 (ubiquinol-8: 4 protons) (periplasm)
   4 H+ [cytosol] + 0.5 O2 [cytosol] + Ubiquinol-8 [cytosol] -> H2O [cytosol] + Ubiquinone-8 [cytosol] + 4 H+ [periplasm]

3. Dimethyl sulfoxide reductase (Demethylmenaquinol 8)
   2-Demethylmenaquinol 8 [cytosol] + Dimethyl sulfoxide [extracellular space] -> 2-Demethylmenaquinone 8 [cytosol] + Dimethyl sulfide [extracellular space] + H2O [extracellular space]

4. NADPH Quinone Reductase (Ubiquinone-8)
   H+ + Nicotinamide adenine dinucleotide phosphate - reduced + Ubiquinone-8 -> Nicotinamide adenine dinucleotide phosphate + Ubiquinol-8  (cytosol)
   Genes: WP_057768863.1

5. QRr
   H+ + Nicotinamide adenine dinucleotide phosphate - reduced + Ubiquinone -> Nicotinamide adenine dinucleotide phosphate + Ubiquinol  (cytosol)
   Genes: WP_057768523.1

6. Succinate dehyrdogenase
   Flavin adenine dinucleotide reduced + Ubiquinone-8 -> Flavin adenine dinucleotide oxidized + Ubiquinol-8  (cytosol)

7. Tetrathionate Dehydrogenase Demethylmenaquinol 8 periplasm
   2-Demethylmenaquinol 8 [cytosol] + Tetrathionate [periplasm] -> 2-Demethylmenaquinone 8 [cytosol] + 2 H+ [periplasm] + 2 Thiosulfate [periplasm]

8. Thiosulfate Dehydrogenase Demethylmenaquinol 8  periplasm
   2-Demethylmenaquinol 8 [cytosol] + 2 H+ [periplasm] + Thiosulfate [periplasm] -> 2-Demethylmenaquinone 8 [cytosol] + 2 H+ [cytosol] + Hydrogen sulfide [periplasm] + Sulfite [periplasm]

9. Thioredoxin reductase (NADPH), EC 1.8.1.9
   H+ + Nicotinamide adenine dinucleotide phosphate - reduced + Oxidized thioredoxin -> Nicotinamide adenine dinucleotide phosphate + Reduced thioredoxin  (cytosol)
   Genes: WP_057769448.1 or WP_057769492.1 or WP_082617853.1

Genes: WP_057770202.1, WP_057771229.1, WP_057768863.1, WP_057768523.1, WP_057769448.1, WP_057769492.1, WP_082617853.1